Organism: Ectothiorhodospira marina. Proteins placed by automatic annotation (unreviewed entries).

Sub-pathway: D-alanine from L-alanine
Step 1 of 1: alanine racemase (EC 5.1.1.1). Genes: SAMN05444515_11534 (A0A1H7PW11)
  L-alanine = D-alanine [RHEA:20249]

Pathway: D-alanine biosynthesis (amino-acid biosynthesis) in Ectothiorhodospira marina.
